One subsystem of Minicystis-rosea (paromita98/RECONSTRUCTION-OF-GENOME-SCALE-METABOLIC-MODEL), a genome-scale metabolic model of Minicystis rosea: 4 reactions and 5 genes.

reaction | equation | compartment | EC | gene rule | PMID
(5Z,13E)-(15S)-9alpha,11alpha-Epidioxy-15-hydroxyprosta-5,13-thromboxane-A2-isomerase | Prostaglandin H2 <-> Thromboxane A2 | cytosol | 5.3.99.5 | NZ_CP016211_1_15391684_15393021 | -
leukotriene-C4 hydrolase | H2O + Leukotriene C4 <-> L-Glutamate + LTD4 | cytosol | 2.3.2.2 | NZ_CP016211_1_10202121_10200640 or NZ_CP016211_1_12851418_12849808 or NZ_CP016211_1_9899325_9900653 | -
(5Z)-(15S)-11alpha-hydroxy-9,15-dioxoprostanoate:NAD+ delta13-oxidoreductase | H+ + NADH + (5Z,13E)-11alpha-Hydroxy-9,15-dioxoprost-13-enoate -> NAD + (5Z)-(15S)-11alpha-Hydroxy-9,15-dioxoprostanoate | cytosol | 1.3.1.48 | NZ_CP016211_1_1730065_1731060 | -
(5Z)-(15S)-11alpha-hydroxy-9,15-dioxoprostanoate:NADP+ delta13-oxidoreductase | H+ + NADPH + (5Z,13E)-11alpha-Hydroxy-9,15-dioxoprost-13-enoate -> NADP + (5Z)-(15S)-11alpha-Hydroxy-9,15-dioxoprostanoate | cytosol | 1.3.1.48 | NZ_CP016211_1_1730065_1731060 | -

Subsystem: arachidonate metabolites biosynthesis